MapMan bin: DNA damage response > homologous recombination repair (HR) > BRCA1-BARD1 DNA-damage response heterodimer
Species: Brassica napus
Database: MapMan bin assignment (PLAZA 5.0)
Identifier: 14.3.1
Parent bin: DNA damage response > homologous recombination repair (HR)
Child terms with annotated genes: DNA damage response > homologous recombination repair (HR) > BRCA1-BARD1 DNA-damage response heterodimer > component BRCA1/BARD1 (12)

DNA damage response > homologous recombination repair (HR) > BRCA1-BARD1 DNA-damage response heterodimer > component BRCA1/BARD1 (12):
A01p12430, A01p26590, A02p41320, A03p15390, A03p39160, A08p15300, A09p68070, C01p15010, C02p25420, C03p47510, C03p83540, C08p52510
